Isopentenyl diphosphate biosynthesis via mevalonate pathway in Komagataella pastoris

Class: Isoprenoid biosynthesis. Proteins placed by automatic annotation (unreviewed entries).

Sub-pathway: isopentenyl diphosphate from (R)-mevalonate
Step 2 of 3: phosphomevalonate kinase (EC 2.7.4.2). Genes: ERG8 (ATY40_BA7502212, A0A1B2JB94)
  (R)-5-phosphomevalonate + ATP = (R)-5-diphosphomevalonate + ADP [RHEA:16341]
Step 3 of 3: diphosphomevalonate decarboxylase (EC 4.1.1.33). Genes: MVD1 (ATY40_BA7501075, A0A1B2J7V4)
  (R)-5-diphosphomevalonate + ATP = isopentenyl diphosphate + ADP + CO2 + phosphate [RHEA:23732]
